Pathway: ABC transporters - Pseudomonas iranensis
KEGG pathway pie02010
Organism: Pseudomonas iranensis (Prokaryotes > Bacteria > other Gammaproteobacteria > Pseudomonas)
The steps and any description are KEGG's general ones. This genome's genes are matched to them by orthology.
Only part of this genome's gene assignments is listed here.
Class: Environmental Information Processing > Membrane transport

[Interactions and regulation (reference wiring, genes placed by orthology)]
  Sulfate/Thiosulfate is linked to the complex of HU724_001885 [cysA] + cysW + cysT + HU724_008635 [cysP] (relation type not given).
  Orthophosphate is linked to the complex of pstB + pstA + pstC/HU724_000525 [pstC] + pstS/HU724_000530 [pstS]/HU724_018250 [pstS] (relation type not given).
  L-Lysine/L-Arginine/L-Ornithine is linked to the complex of HU724_006845 [hisQ] + HU724_006840 [hisM] + HU724_006830 [hisP] (relation type not given).
  Orthophosphoric monoester is linked to the complex of HU724_016205 [phnC] + phnE/HU724_016210 [phnE] + HU724_016200 [phnD] (relation type not given).
  L-Histidine is linked to the complex of HU724_006830 [hisP] + HU724_006845 [hisQ] + HU724_006840 [hisM] + HU724_006850 [hisJ] (relation type not given).
  Lipopolysaccharide is linked to the complex of HU724_000870 [wzt]/HU724_020315 [wzt] + HU724_000865 [wzm]/HU724_020320 [wzm] (relation type not given).
  Taurine is linked to the complex of tauB + tauC + tauA (relation type not given).
  Alkanesulfonate is linked to the complex of ssuB group (ssuB, HU724_001705 [ssuB], HU724_001935 [ssuB], HU724_012745 [ssuB]) + ssuC group (ssuC, HU724_001710 [ssuC], HU724_001940 [ssuC], HU724_012740 [ssuC]) + HU724_001945 [ssuA] group (HU724_001945 [ssuA], HU724_011540 [ssuA], HU724_012735 [ssuA], HU724_026990 [ssuA]) (relation type not given).
  L-Glutamate/L-Aspartate is linked to the complex of HU724_022640 [gltL] + HU724_022630 [gltJ] + HU724_022635 [gltK] + HU724_022625 [gltI] (relation type not given).
  Fe3+ is linked to the complex of HU724_022590 [afuC]/HU724_026775 [afuC] + HU724_003580 [afuB]/HU724_026770 [afuB]/HU724_027065 [afuB] + HU724_003585 [afuA]/HU724_026765 [afuA]/HU724_027070 [afuA] (relation type not given).
  Molybdate is linked to the complex of modC + modB + modA/HU724_017680 [modA] (relation type not given).
  L-Cystine is linked to the complex of yecC + tcyL + tcyJ/HU724_026875 [tcyA] (relation type not given).
  L-Amino acid is linked to the complex of HU724_005755 [aapP] + HU724_005750 [aapM] + HU724_005745 [aapQ] + HU724_005740 [aapJ] (relation type not given).
  Lipoprotein is linked to the complex of lolD + HU724_019400 [lolC_E_F]/HU724_019410 [lolC_E_F] (relation type not given).
  Putrescine is linked to the complex of HU724_017470 [potI]/HU724_026920 [potI] + potA + HU724_000600 [potF] group (HU724_000600 [potF], HU724_014915 [potF], HU724_015515 [potF], HU724_016645 [potF], HU724_017475 [potF], HU724_017770 [potF], HU724_026935 [potF], HU724_026940 [potF]) + HU724_017465 [potH]/HU724_026925 [potH] (relation type not given).
  L-Arginine/L-Ornithine is linked to the complex of HU724_021455 [aotP] + HU724_021470 [aotQ] + HU724_021465 [aotM] + HU724_005710 [aotJ]/HU724_017620 [aotJ]/HU724_021475 [aotJ] (relation type not given).
  Lipopolysaccharide is linked to the complex of lptB + lptG + lptF (relation type not given).
  Heme is linked to the complex of ccmA + ccmB + HU724_008580 [ccmC] (relation type not given).
  Maltose/Maltodextrin is linked to ugpC (relation type not given).
  Betaine/Choline/L-Proline is linked to the complex of choV/HU724_002710 [proV]/HU724_013190 [proV] + proW/choW/HU724_002705 [proW] + choX group (choX, proX, HU724_002700 [proX], HU724_008715 [proX], HU724_016950 [proX], HU724_026095 [proX], HU724_026135 [proX]) (relation type not given).
  Betaine/Choline/L-Proline is linked to the complex of HU724_004925 [opuA] + HU724_004930 [opuBD]/HU724_004940 [opuBD] + HU724_004935 [opuC] (relation type not given).
  Galactose oligosaccharide/Cyclomaltodextrin/Maltodextrin is linked to ugpC (relation type not given).
  L-Lysine/L-Arginine/L-Ornithine is linked to the complex of HU724_002415 [putative lysine/arginine/ornithine/histidine/octopine transport system permease protein] + HU724_002425 [putative lysine/arginine/ornithine/histidine/octopine transport system ATP-binding protein] + HU724_002410 [putative lysine/arginine/ornithine/histidine/octopine transport system permease protein] + HU724_002420 [putative lysine/arginine/ornithine/histidine/octopine transport system substrate-binding protein] (relation type not given).
  L-Valine/L-Leucine/L-Isoleucine is linked to the complex of HU724_003725 [livF]/HU724_007015 [livF]/HU724_014045 [livF] + livG/HU724_003720 [livG]/HU724_014040 [livG] + livM/HU724_007025 [livM] + livH/HU724_003710 [livH]/HU724_014035 [livH] + HU724_003705 [livK]/HU724_007035 [livK]/HU724_014030 [livK] (relation type not given).
  Melibiose/Raffinose/Isomaltotriose is linked to ugpC (relation type not given).
  Mannitol/D-Sorbitol is linked to the complex of ugpC + HU724_015690 [smoG] + HU724_015685 [smoF] + HU724_015680 [smoE] (relation type not given).
  D-Methionine is linked to the complex of HU724_001325 [metN]/HU724_002070 [metN] + HU724_001330 [metI]/HU724_002065 [metI] + HU724_001335 [metQ]/HU724_002005 [metQ]/HU724_002075 [metQ] (relation type not given).
  Urea is linked to the complex of urtE + urtD + urtC + urtB + urtA (relation type not given).
  Sucrose/Maltose/alpha,alpha-Trehalose is linked to ugpC (relation type not given).
  Dipeptide/Heme/5-Aminolevulinate is linked to the complex of HU724_004960 [dppF] + HU724_004965 [dppD] + HU724_004970 [dppC] + HU724_004975 [dppB] + HU724_000115 [dppA] group (HU724_000115 [dppA], HU724_004980 [dppA], HU724_004990 [dppA], HU724_004995 [dppA]) (relation type not given).
  alpha,alpha-Trehalose/Maltose is linked to ugpC (relation type not given).
  Cellobiose is linked to ugpC (relation type not given).
  alpha-1,5-L-Arabinobiose/alpha-1,5-L-Arabinotriose/alpha-1,5-L-Arabinotetraose is linked to ugpC (relation type not given).
  Chitobiose is linked to ugpC (relation type not given).
  Phospholipid is linked to the complex of HU724_001185 [mlaF]/HU724_005220 [mlaF] + mlaE/HU724_001180 [mlaE] + HU724_005235 [mlaC] + mlaD/HU724_001190 [mlaD] + HU724_005240 [mlaB] (relation type not given).
  Vitamin B12 is linked to HU724_024990 [btuF] (relation type not given).
  D-Glucose/D-Mannose is linked to the complex of ugpC + HU724_021790 [gtsC] + HU724_021795 [gtsB] + HU724_021800 [gtsA] (relation type not given).
  Adenosine/Inosine/Uridine is linked to the complex of HU724_004295 [bmpA] + HU724_004315 [nupC] + HU724_004325 [nupA] + HU724_004320 [nupB] (relation type not given).
  Zinc cation is linked to the complex of znuC/HU724_019705 [znuC] + znuB/HU724_019710 [znuB] + HU724_001290 [znuA]/HU724_019700 [znuA] (relation type not given).
  L-Arabinose is linked to the complex of araG + araH + HU724_020710 [araF] (relation type not given).
  D-Xylose is linked to the complex of xylG + HU724_012060 [xylH] + xylF (relation type not given).
  AI-2/D-Ribose/D-Xylose is linked to the complex of HU724_010760 [rbsA] + HU724_010765 [rbsC] + HU724_010755 [rbsB] (relation type not given).
  Glycerol is linked to the complex of HU724_018140 [glpS] + HU724_018125 [glpQ] + HU724_018130 [glpP] + HU724_018115 [glpV] + HU724_018135 [glpT] (relation type not given).

[Genes]
  HU724_003720: ATP-binding cassette domain-containing protein [K01995]
  livG (HU724_007020): high-affinity branched-chain amino acid ABC transporter ATP-binding protein LivG [K01995]
  HU724_014040: branched-chain amino acid ABC transporter ATP-binding protein/permease [K01995]
  HU724_003725: ABC transporter ATP-binding protein [K01996]
  HU724_007015: ABC transporter ATP-binding protein [K01996]
  HU724_014045: ABC transporter ATP-binding protein [K01996]
  HU724_003710: branched-chain amino acid ABC transporter permease [K01997]
  livH (HU724_007030): high-affinity branched-chain amino acid ABC transporter permease LivH [K01997]
  HU724_014035: branched-chain amino acid ABC transporter permease [K01997]
  livM (HU724_003715): high-affinity branched-chain amino acid ABC transporter permease LivM [K01998]
  HU724_007025: high-affinity branched-chain amino acid ABC transporter permease LivM [K01998]
  HU724_003705: ABC transporter substrate-binding protein [K01999]
  HU724_007035: branched-chain amino acid ABC transporter substrate-binding protein [K01999]
  HU724_014030: ABC transporter substrate-binding protein [K01999]
  HU724_002710: glycine betaine/L-proline ABC transporter ATP-binding protein [K02000; EC 7.6.2.9]
  HU724_013190: glycine betaine/L-proline ABC transporter ATP-binding protein [K02000; EC 7.6.2.9]
  choV (HU724_026145): choline ABC transporter ATP-binding protein [K02000; EC 7.6.2.9]
  HU724_002705: proline/glycine betaine ABC transporter permease [K02001]
  proW (HU724_013195): glycine betaine/L-proline ABC transporter permease ProW [K02001]
  choW (HU724_026140): choline ABC transporter permease subunit [K02001]
  choX (HU724_001130): choline ABC transporter substrate-binding protein [K02002]
  HU724_002700: ABC transporter substrate-binding protein [K02002]
  HU724_008715: glycine betaine ABC transporter substrate-binding protein [K02002]
  proX (HU724_013200): glycine betaine/L-proline ABC transporter substrate-binding protein ProX [K02002]
  HU724_016950: ABC transporter substrate-binding protein [K02002]
  HU724_026095: choline ABC transporter substrate-binding protein [K02002]
  HU724_026135: choline ABC transporter substrate-binding protein [K02002]
  HU724_022590: ABC transporter ATP-binding protein [K02010; EC 7.2.2.7]
  HU724_026775: putative 2-aminoethylphosphonate ABC transporter ATP-binding protein [K02010; EC 7.2.2.7]
  HU724_003580: iron ABC transporter permease [K02011]
  HU724_026770: putative 2-aminoethylphosphonate ABC transporter permease subunit [K02011]
  HU724_027065: iron ABC transporter permease [K02011]
  HU724_003585: extracellular solute-binding protein [K02012]
  HU724_026765: putative 2-aminoethylphosphonate ABC transporter substrate-binding protein [K02012]
  HU724_027070: extracellular solute-binding protein [K02012]
  modC (HU724_016000): molybdenum ABC transporter ATP-binding protein [K02017; EC 7.3.2.5]
  modB (HU724_015995): molybdate ABC transporter permease subunit [K02018]
  modA (HU724_015990): molybdate ABC transporter substrate-binding protein [K02020]
  HU724_017680: substrate-binding domain-containing protein [K02020]
  pstB (HU724_000515): phosphate ABC transporter ATP-binding protein PstB [K02036; EC 7.3.2.1]
  pstB (HU724_013460): phosphate ABC transporter ATP-binding protein PstB [K02036; EC 7.3.2.1]
  HU724_000525: ABC transporter permease subunit [K02037]
  pstC (HU724_013450): phosphate ABC transporter permease subunit PstC [K02037]
  pstA (HU724_000520): phosphate ABC transporter permease PstA [K02038]
  pstA (HU724_013455): phosphate ABC transporter permease PstA [K02038]
  HU724_000530: phosphate ABC transporter substrate-binding protein PstS [K02040]
  pstS (HU724_013445): phosphate ABC transporter substrate-binding protein PstS [K02040]
  HU724_018250: phosphate ABC transporter substrate-binding/OmpA family protein [K02040]
  HU724_016205: ATP-binding cassette domain-containing protein [K02041; EC 7.3.2.2]
  HU724_016210: ABC transporter permease [K02042]
  phnE (HU724_016215): phosphonate ABC transporter, permease protein PhnE [K02042]
  HU724_016200: putative selenate ABC transporter substrate-binding protein [K02044]
  HU724_001885: sulfate ABC transporter ATP-binding protein [K02045; EC 7.3.2.3]
  cysT (HU724_001875): sulfate ABC transporter permease subunit CysT [K02046]
  cysW (HU724_001880): sulfate ABC transporter permease subunit CysW [K02047]
  HU724_008635: sulfate ABC transporter substrate-binding protein [K02048]
  HU724_001185: ATP-binding cassette domain-containing protein [K02065]
  HU724_005220: ATP-binding cassette domain-containing protein [K02065]
  HU724_001180: ABC transporter permease [K02066]
  mlaE (HU724_005225): lipid asymmetry maintenance ABC transporter permease subunit MlaE [K02066]
  HU724_001190: MCE family protein [K02067]
  mlaD (HU724_005230): outer membrane lipid asymmetry maintenance protein MlaD [K02067]
  HU724_001325: methionine ABC transporter ATP-binding protein [K02071]
  HU724_002070: ATP-binding cassette domain-containing protein [K02071]
  HU724_001330: ABC transporter permease [K02072]
  HU724_002065: ABC transporter permease [K02072]
  HU724_001335: MetQ/NlpA family ABC transporter substrate-binding protein [K02073]
  HU724_002005: MetQ/NlpA family ABC transporter substrate-binding protein [K02073]
  HU724_002075: MetQ/NlpA family ABC transporter substrate-binding protein [K02073]
  ccmA (HU724_008570): cytochrome c biogenesis heme-transporting ATPase CcmA [K02193; EC 7.6.2.5]
  ccmB (HU724_008575): heme exporter protein CcmB [K02194]
  HU724_008580: heme ABC transporter permease [K02195]
  ccmD (HU724_008585): heme exporter protein CcmD [K02196]
  tcyJ (HU724_002110): cystine ABC transporter substrate-binding protein [K02424]
  HU724_026875: transporter substrate-binding domain-containing protein [K02424]
  HU724_005020: ABC transporter ATP-binding protein/permease [K02471]
  HU724_010040: MacB family efflux pump subunit [K05685; EC 7.6.2.-]
  HU724_004935: glycine betaine ABC transporter substrate-binding protein [K05845]
  HU724_004930: ABC transporter permease [K05846]
  HU724_004940: ABC transporter permease [K05846]
  HU724_004925: ABC transporter ATP-binding protein [K05847; EC 7.6.2.9]
  HU724_010010: cyclic peptide export ABC transporter [K06160]
  rbsD (HU724_010780): D-ribose pyranase [K06726; EC 5.4.99.62]
  HU724_024990: cobalamin-binding protein [K06858]
  lptB (HU724_005195): LPS export ABC transporter ATP-binding protein [K06861; EC 7.5.2.5]
  lptF (HU724_005840): LPS export ABC transporter permease LptF [K07091]
  HU724_005240: STAS domain-containing protein [K07122]
  HU724_005235: ABC transporter substrate-binding protein [K07323]
  HU724_004295: BMP family ABC transporter substrate-binding protein [K07335]
  HU724_000865: ABC transporter permease [K09690]
  HU724_020320: ABC transporter permease [K09690]
  HU724_000870: ABC transporter ATP-binding protein [K09691; EC 7.5.2.14]
  HU724_020315: ABC transporter ATP-binding protein [K09691; EC 7.5.2.14]
  HU724_019400: lipoprotein-releasing ABC transporter permease subunit [K09808]
  HU724_019410: lipoprotein-releasing ABC transporter permease subunit [K09808]
  lolD (HU724_019405): lipoprotein-releasing ABC transporter ATP-binding protein LolD [K09810; EC 7.6.2.-]
  ftsX (HU724_026615): permease-like cell division protein FtsX [K09811]
  ftsE (HU724_026620): cell division ATP-binding protein FtsE [K09812]
  HU724_001290: zinc ABC transporter substrate-binding protein [K09815]
  HU724_019700: metal ABC transporter substrate-binding protein [K09815]
  znuB (HU724_001305): zinc ABC transporter permease subunit ZnuB [K09816]
  HU724_019710: metal ABC transporter permease [K09816]
  znuC (HU724_001300): zinc ABC transporter ATP-binding protein ZnuC [K09817; EC 7.2.2.20]
  HU724_019705: metal ABC transporter ATP-binding protein [K09817; EC 7.2.2.20]
  HU724_005740: amino acid ABC transporter substrate-binding protein [K09969]
  HU724_005745: amino acid ABC transporter permease [K09970]
  HU724_005750: amino acid ABC transporter permease [K09971]
  HU724_005755: amino acid ABC transporter ATP-binding protein [K09972; EC 7.4.2.1]
  HU724_022625: glutamate/aspartate ABC transporter substrate-binding protein [K10001]
  HU724_022635: ABC transporter permease subunit [K10002]
  HU724_022630: amino acid ABC transporter permease [K10003]
  HU724_022640: amino acid ABC transporter ATP-binding protein [K10004; EC 7.4.2.1]
  tcyL (HU724_002105): cystine ABC transporter permease [K10009]
  yecC (HU724_002100): L-cystine ABC transporter ATP-binding protein YecC [K10010; EC 7.4.2.1]
  HU724_006850: transporter substrate-binding domain-containing protein [K10014]
  HU724_006840: ABC transporter permease [K10015]
  HU724_006845: ABC transporter permease [K10016]
  HU724_006830: ATP-binding cassette domain-containing protein [K10017; EC 7.4.2.1]
  HU724_005710: ABC transporter substrate-binding protein [K10022]
  HU724_017620: ABC transporter substrate-binding protein [K10022]
  HU724_021475: ABC transporter substrate-binding protein [K10022]
  HU724_021465: ABC transporter permease [K10023]
  HU724_021470: ABC transporter permease [K10024]
  HU724_021455: ATP-binding cassette domain-containing protein [K10025; EC 7.4.2.1]
  ugpC (HU724_015695): sn-glycerol-3-phosphate ABC transporter ATP-binding protein UgpC [K10111; EC 7.5.2.-]
  ugpC (HU724_021785): sn-glycerol-3-phosphate ABC transporter ATP-binding protein UgpC [K10112; EC 7.5.2.-]
  HU724_015680: sugar ABC transporter substrate-binding protein [K10227]
  HU724_015685: sugar ABC transporter permease [K10228]
  HU724_015690: carbohydrate ABC transporter permease [K10229]
  HU724_010755: sugar ABC transporter substrate-binding protein [K10439]
  HU724_010765: ABC transporter permease [K10440]
  HU724_010760: sugar ABC transporter ATP-binding protein [K10441; EC 7.5.2.7]
  HU724_020710: substrate-binding domain-containing protein [K10537]
  araH (HU724_020700): L-arabinose ABC transporter permease AraH [K10538]
  araG (HU724_020705): L-arabinose ABC transporter ATP-binding protein AraG [K10539; EC 7.5.2.12]
  xylF (HU724_012070): D-xylose ABC transporter substrate-binding protein [K10543]
  HU724_012060: sugar ABC transporter permease [K10544]
  xylG (HU724_012065): D-xylose ABC transporter ATP-binding protein [K10545; EC 7.5.2.10]
  tauB (HU724_002160): taurine ABC transporter ATP-binding subunit [K10831; EC 7.6.2.7]
  HU724_000600: polyamine ABC transporter substrate-binding protein [K11073]
  HU724_014915: polyamine ABC transporter substrate-binding protein [K11073]
  HU724_015515: polyamine ABC transporter substrate-binding protein [K11073]
  HU724_016645: polyamine ABC transporter substrate-binding protein [K11073]
  HU724_017475: polyamine ABC transporter substrate-binding protein [K11073]
  HU724_017770: polyamine ABC transporter substrate-binding protein [K11073]
  HU724_026935: polyamine ABC transporter substrate-binding protein [K11073]
  HU724_026940: polyamine ABC transporter substrate-binding protein [K11073]
  HU724_017470: ABC transporter permease subunit [K11074]
  HU724_026920: ABC transporter permease subunit [K11074]
  HU724_017465: ABC transporter permease subunit [K11075]
  HU724_026925: ABC transporter permease subunit [K11075]
  potA (HU724_017460): polyamine ABC transporter ATP-binding protein [K11076; EC 7.6.2.16]
  potA (HU724_026930): polyamine ABC transporter ATP-binding protein [K11076; EC 7.6.2.16]
  msbA (HU724_003315): lipid A export permease/ATP-binding protein MsbA [K11085; EC 7.5.2.6]
  lptG (HU724_005845): LPS export ABC transporter permease LptG [K11720]
  urtA (HU724_003880): urea ABC transporter substrate-binding protein [K11959]
  urtB (HU724_003875): urea ABC transporter permease subunit UrtB [K11960]
  urtC (HU724_003870): urea ABC transporter permease subunit UrtC [K11961]
  urtD (HU724_003865): urea ABC transporter ATP-binding protein UrtD [K11962]
  urtE (HU724_003860): urea ABC transporter ATP-binding subunit UrtE [K11963]
  HU724_000115: ABC transporter substrate-binding protein [K12368]
  HU724_004980: ABC transporter substrate-binding protein [K12368]
  HU724_004990: ABC transporter substrate-binding protein [K12368]
  HU724_004995: ABC transporter substrate-binding protein [K12368]
  HU724_004975: ABC transporter permease subunit [K12369]
  HU724_004970: ABC transporter permease subunit [K12370]
  HU724_004965: ABC transporter ATP-binding protein [K12371]
  HU724_004960: ABC transporter ATP-binding protein [K12372]
  HU724_015500: type I secretion system permease/ATPase [K12536]
  HU724_001690: type I secretion system permease/ATPase [K12541]
  HU724_007985: type I secretion system permease/ATPase [K12541]
  HU724_012470: type I secretion system permease/ATPase [K12541]
  HU724_011430: extracellular solute-binding protein [K13893]
  HU724_011435: extracellular solute-binding protein [K13893]
  HU724_013100: extracellular solute-binding protein [K13893]
  HU724_018705: extracellular solute-binding protein [K13893]
  HU724_011425: microcin C ABC transporter permease YejB [K13894]
  HU724_013095: microcin C ABC transporter permease YejB [K13894]
  yejB (HU724_018710): microcin C ABC transporter permease YejB [K13894]
  HU724_011420: ABC transporter permease [K13895]
  HU724_013090: ABC transporter permease [K13895]
  HU724_018715: ABC transporter permease [K13895]
  HU724_011415: ABC transporter ATP-binding protein [K13896]
  HU724_013085: ABC transporter ATP-binding protein [K13896]
  HU724_018720: ABC transporter ATP-binding protein [K13896]
  tauA (HU724_002165): taurine ABC transporter substrate-binding protein [K15551]
  tauA (HU724_027010): taurine ABC transporter substrate-binding protein [K15551]
  tauC (HU724_002155): taurine ABC transporter permease TauC [K15552]
  HU724_001945: ABC transporter substrate-binding protein [K15553]
  HU724_011540: ABC transporter substrate-binding protein [K15553]
  HU724_012735: ABC transporter substrate-binding protein [K15553]
  HU724_026990: sulfonate ABC transporter substrate-binding protein [K15553]
  HU724_001710: ABC transporter permease [K15554]
  HU724_001940: ABC transporter permease subunit [K15554]
  HU724_012740: ABC transporter permease [K15554]
  ssuC (HU724_026980): aliphatic sulfonate ABC transporter permease SsuC [K15554]
  HU724_001705: ABC transporter ATP-binding protein [K15555; EC 7.6.2.14]
  HU724_001935: ABC transporter ATP-binding protein [K15555; EC 7.6.2.14]
  HU724_012745: ABC transporter ATP-binding protein [K15555; EC 7.6.2.14]
  ssuB (HU724_026975): aliphatic sulfonates ABC transporter ATP-binding protein [K15555; EC 7.6.2.14]
  HU724_021800: ABC transporter substrate-binding protein [K17315]
  HU724_021795: sugar ABC transporter permease [K17316]
  HU724_021790: carbohydrate ABC transporter permease [K17317]
  HU724_018115: ABC transporter substrate-binding protein [K17321]
  HU724_018130: sugar ABC transporter permease [K17322]
  HU724_018125: carbohydrate ABC transporter permease [K17323]
  HU724_018140: ABC transporter ATP-binding protein [K17324]
  HU724_018135: ABC transporter ATP-binding protein [K17325]
  HU724_007850: ABC transporter ATP-binding protein/permease [K18893]
  HU724_011880: ABC transporter ATP-binding protein/permease [K18893]
  HU724_002420: ABC transporter substrate-binding protein [K23055]
  HU724_002415: ABC transporter permease [K23056]
  HU724_002410: ABC transporter permease [K23057]
  HU724_002425: ABC transporter ATP-binding protein [K23058; EC 7.4.2.1]
  HU724_001870: sulfate ABC transporter substrate-binding protein [K23163]
  HU724_004320: ABC transporter permease [K23535]
  HU724_004315: ABC transporter permease [K23536]
  HU724_004325: ABC transporter ATP-binding protein [K23537]
